Lipid metabolism > sphingolipid biosynthesis > sphingoid long-chain base kinase
Oryza alta, MapMan bin assignment (PLAZA 5.0)

Identifier: 5.4.8
Parent bin: Lipid metabolism > sphingolipid biosynthesis

Genes assigned to this bin (6):
GWHGAZTO009392 GWHGAZTO046778 GWHGAZTO030711 GWHGAZTO093573 GWHGAZTO080354 GWHGAZTO061708
